# Pavir.7KG305300 targets (part 1 of 3)

Organism: Panicum virgatum
Source: PlantRegMap

Genes with the motif in their promoter (3568):
Pavir.1KG001000, Pavir.1KG017200, Pavir.1KG021900, Pavir.1KG026600, Pavir.1KG030500, Pavir.1KG030700, Pavir.1KG032900, Pavir.1KG034600, Pavir.1KG035700, Pavir.1KG036800, Pavir.1KG047600, Pavir.1KG047700, Pavir.1KG051500, Pavir.1KG052600, Pavir.1KG054400, Pavir.1KG056100, Pavir.1KG062100, Pavir.1KG065600, Pavir.1KG070500, Pavir.1KG071000, Pavir.1KG071800, Pavir.1KG073400, Pavir.1KG081800, Pavir.1KG083300, Pavir.1KG084500,
Pavir.1KG084600, Pavir.1KG085100, Pavir.1KG086600, Pavir.1KG089200, Pavir.1KG100800, Pavir.1KG104200, Pavir.1KG116100, Pavir.1KG116400, Pavir.1KG119600, Pavir.1KG124200, Pavir.1KG131700, Pavir.1KG140900, Pavir.1KG141000, Pavir.1KG153100, Pavir.1KG153700, Pavir.1KG154100, Pavir.1KG154200, Pavir.1KG156100, Pavir.1KG158300, Pavir.1KG162400, Pavir.1KG171100, Pavir.1KG173400, Pavir.1KG174300, Pavir.1KG174900, Pavir.1KG176600,
Pavir.1KG179500, Pavir.1KG182500, Pavir.1KG182700, Pavir.1KG190100, Pavir.1KG192400, Pavir.1KG193200, Pavir.1KG193500, Pavir.1KG194800, Pavir.1KG195100, Pavir.1KG201000, Pavir.1KG205500, Pavir.1KG206700, Pavir.1KG211600, Pavir.1KG219800, Pavir.1KG224700, Pavir.1KG227800, Pavir.1KG230000, Pavir.1KG232000, Pavir.1KG236000, Pavir.1KG241100, Pavir.1KG243700, Pavir.1KG245600, Pavir.1KG246400, Pavir.1KG246900, Pavir.1KG252100,
Pavir.1KG253800, Pavir.1KG256900, Pavir.1KG258700, Pavir.1KG259300, Pavir.1KG267300, Pavir.1KG271500, Pavir.1KG271900, Pavir.1KG274100, Pavir.1KG281300, Pavir.1KG283200, Pavir.1KG283600, Pavir.1KG283700, Pavir.1KG286800, Pavir.1KG288500, Pavir.1KG290400, Pavir.1KG292400, Pavir.1KG294300, Pavir.1KG301700, Pavir.1KG302400, Pavir.1KG308100, Pavir.1KG309400, Pavir.1KG311400, Pavir.1KG312000, Pavir.1KG313500, Pavir.1KG317500,
Pavir.1KG323800, Pavir.1KG337300, Pavir.1KG338900, Pavir.1KG339000, Pavir.1KG339600, Pavir.1KG345800, Pavir.1KG351800, Pavir.1KG352500, Pavir.1KG354200, Pavir.1KG355800, Pavir.1KG356800, Pavir.1KG358300, Pavir.1KG359300, Pavir.1KG361200, Pavir.1KG363200, Pavir.1KG366300, Pavir.1KG378400, Pavir.1KG378500, Pavir.1KG379100, Pavir.1KG380600, Pavir.1KG382900, Pavir.1KG389000, Pavir.1KG397200, Pavir.1KG398000, Pavir.1KG404000,
Pavir.1KG407400, Pavir.1KG407500, Pavir.1KG407900, Pavir.1KG414000, Pavir.1KG418600, Pavir.1KG419400, Pavir.1KG419500, Pavir.1KG420400, Pavir.1KG420500, Pavir.1KG422500, Pavir.1KG425500, Pavir.1KG428600, Pavir.1KG428900, Pavir.1KG434700, Pavir.1KG435600, Pavir.1KG438100, Pavir.1KG444900, Pavir.1KG447700, Pavir.1KG450300, Pavir.1KG452200, Pavir.1KG456100, Pavir.1KG456200, Pavir.1KG456300, Pavir.1KG458200, Pavir.1KG458300,
Pavir.1KG458500, Pavir.1KG463300, Pavir.1KG463400, Pavir.1KG463800, Pavir.1KG467300, Pavir.1KG467700, Pavir.1KG468600, Pavir.1KG469100, Pavir.1KG469300, Pavir.1KG470000, Pavir.1KG473900, Pavir.1KG474600, Pavir.1KG476600, Pavir.1KG477100, Pavir.1KG477900, Pavir.1KG482800, Pavir.1KG484600, Pavir.1KG485000, Pavir.1KG489100, Pavir.1KG490800, Pavir.1KG496400, Pavir.1KG498100, Pavir.1KG498500, Pavir.1KG504100, Pavir.1KG507300,
Pavir.1KG507900, Pavir.1KG510100, Pavir.1KG510500, Pavir.1KG516700, Pavir.1KG519400, Pavir.1KG521900, Pavir.1KG530500, Pavir.1KG533500, Pavir.1KG543700, Pavir.1KG544800, Pavir.1KG544900, Pavir.1KG545400, Pavir.1KG545500, Pavir.1KG546200, Pavir.1KG547500, Pavir.1KG547800, Pavir.1KG547900, Pavir.1KG551400, Pavir.1KG552300, Pavir.1KG558000, Pavir.1KG559300, Pavir.1NG004400, Pavir.1NG004700, Pavir.1NG009200, Pavir.1NG010100,
Pavir.1NG021400, Pavir.1NG024900, Pavir.1NG026200, Pavir.1NG026500, Pavir.1NG033800, Pavir.1NG035600, Pavir.1NG038700, Pavir.1NG042100, Pavir.1NG044000, Pavir.1NG046400, Pavir.1NG052300, Pavir.1NG054100, Pavir.1NG060300, Pavir.1NG064200, Pavir.1NG065700, Pavir.1NG071700, Pavir.1NG079300, Pavir.1NG084300, Pavir.1NG084400, Pavir.1NG084700, Pavir.1NG087600, Pavir.1NG092800, Pavir.1NG093200, Pavir.1NG093300, Pavir.1NG102700,
Pavir.1NG114100, Pavir.1NG118900, Pavir.1NG119600, Pavir.1NG126100, Pavir.1NG127000, Pavir.1NG133400, Pavir.1NG137900, Pavir.1NG138000, Pavir.1NG140400, Pavir.1NG151900, Pavir.1NG153300, Pavir.1NG153400, Pavir.1NG157900, Pavir.1NG158200, Pavir.1NG167200, Pavir.1NG176800, Pavir.1NG177100, Pavir.1NG178100, Pavir.1NG180200, Pavir.1NG180300, Pavir.1NG181300, Pavir.1NG182400, Pavir.1NG182600, Pavir.1NG182700, Pavir.1NG183300,
Pavir.1NG186400, Pavir.1NG187000, Pavir.1NG188800, Pavir.1NG189800, Pavir.1NG191000, Pavir.1NG194800, Pavir.1NG195200, Pavir.1NG195500, Pavir.1NG196300, Pavir.1NG196400, Pavir.1NG197000, Pavir.1NG198100, Pavir.1NG203700, Pavir.1NG204000, Pavir.1NG205900, Pavir.1NG206400, Pavir.1NG212000, Pavir.1NG212400, Pavir.1NG216000, Pavir.1NG216400, Pavir.1NG223100, Pavir.1NG223800, Pavir.1NG231300, Pavir.1NG234400, Pavir.1NG238300,
Pavir.1NG238900, Pavir.1NG242700, Pavir.1NG246900, Pavir.1NG247500, Pavir.1NG254300, Pavir.1NG267200, Pavir.1NG269500, Pavir.1NG271000, Pavir.1NG273400, Pavir.1NG277300, Pavir.1NG280600, Pavir.1NG281400, Pavir.1NG282000, Pavir.1NG290300, Pavir.1NG290900, Pavir.1NG297400, Pavir.1NG303400, Pavir.1NG303800, Pavir.1NG306000, Pavir.1NG308100, Pavir.1NG312900, Pavir.1NG313200, Pavir.1NG313900, Pavir.1NG318800, Pavir.1NG320600,
Pavir.1NG331800, Pavir.1NG336600, Pavir.1NG339600, Pavir.1NG344000, Pavir.1NG344600, Pavir.1NG346500, Pavir.1NG349700, Pavir.1NG350900, Pavir.1NG354000, Pavir.1NG357200, Pavir.1NG358700, Pavir.1NG359200, Pavir.1NG360800, Pavir.1NG364100, Pavir.1NG366300, Pavir.1NG367700, Pavir.1NG372300, Pavir.1NG373800, Pavir.1NG381400, Pavir.1NG381700, Pavir.1NG385700, Pavir.1NG387900, Pavir.1NG389100, Pavir.1NG390200, Pavir.1NG399100,
Pavir.1NG399800, Pavir.1NG401900, Pavir.1NG404000, Pavir.1NG408500, Pavir.1NG409300, Pavir.1NG415000, Pavir.1NG422300, Pavir.1NG424500, Pavir.1NG429100, Pavir.1NG433000, Pavir.1NG435200, Pavir.1NG441100, Pavir.1NG445000, Pavir.1NG449800, Pavir.1NG450600, Pavir.1NG459900, Pavir.1NG461200, Pavir.1NG465700, Pavir.1NG469900, Pavir.1NG478200, Pavir.1NG479400, Pavir.1NG480300, Pavir.1NG484000, Pavir.1NG485700, Pavir.1NG486400,
Pavir.1NG487500, Pavir.1NG487700, Pavir.1NG488000, Pavir.1NG488200, Pavir.1NG495900, Pavir.1NG496100, Pavir.1NG499000, Pavir.1NG501000, Pavir.1NG503600, Pavir.1NG503700, Pavir.1NG504400, Pavir.1NG505200, Pavir.1NG509200, Pavir.1NG513200, Pavir.1NG514800, Pavir.1NG516500, Pavir.1NG518000, Pavir.1NG518100, Pavir.1NG519300, Pavir.1NG519600, Pavir.1NG521000, Pavir.1NG524300, Pavir.1NG530900, Pavir.1NG537600, Pavir.1NG539600,
Pavir.1NG543500, Pavir.1NG545900, Pavir.2KG001700, Pavir.2KG002700, Pavir.2KG003400, Pavir.2KG006200, Pavir.2KG011500, Pavir.2KG022900, Pavir.2KG025600, Pavir.2KG028200, Pavir.2KG033300, Pavir.2KG035500, Pavir.2KG044800, Pavir.2KG045000, Pavir.2KG046700, Pavir.2KG048600, Pavir.2KG049300, Pavir.2KG056800, Pavir.2KG059300, Pavir.2KG062400, Pavir.2KG067800, Pavir.2KG070900, Pavir.2KG072900, Pavir.2KG075200, Pavir.2KG079700,
Pavir.2KG083700, Pavir.2KG089800, Pavir.2KG091100, Pavir.2KG093100, Pavir.2KG094900, Pavir.2KG095500, Pavir.2KG100500, Pavir.2KG101400, Pavir.2KG108700, Pavir.2KG110200, Pavir.2KG112200, Pavir.2KG114200, Pavir.2KG115100, Pavir.2KG117000, Pavir.2KG117700, Pavir.2KG119200, Pavir.2KG120200, Pavir.2KG129200, Pavir.2KG130900, Pavir.2KG138100, Pavir.2KG140000, Pavir.2KG142100, Pavir.2KG142600, Pavir.2KG144200, Pavir.2KG147400,
Pavir.2KG151400, Pavir.2KG152000, Pavir.2KG159100, Pavir.2KG160100, Pavir.2KG164300, Pavir.2KG178800, Pavir.2KG185000, Pavir.2KG187700, Pavir.2KG190100, Pavir.2KG201000, Pavir.2KG201500, Pavir.2KG204600, Pavir.2KG211100, Pavir.2KG211400, Pavir.2KG211500, Pavir.2KG215100, Pavir.2KG216600, Pavir.2KG219500, Pavir.2KG219700, Pavir.2KG220100, Pavir.2KG223800, Pavir.2KG224900, Pavir.2KG225300, Pavir.2KG231100, Pavir.2KG234400,
Pavir.2KG234500, Pavir.2KG236600, Pavir.2KG236900, Pavir.2KG238200, Pavir.2KG238800, Pavir.2KG239900, Pavir.2KG242800, Pavir.2KG246800, Pavir.2KG256100, Pavir.2KG257800, Pavir.2KG266200, Pavir.2KG266400, Pavir.2KG266600, Pavir.2KG270600, Pavir.2KG271200, Pavir.2KG273100, Pavir.2KG277400, Pavir.2KG278900, Pavir.2KG282600, Pavir.2KG293300, Pavir.2KG296300, Pavir.2KG297600, Pavir.2KG302500, Pavir.2KG306400, Pavir.2KG306600,
Pavir.2KG318100, Pavir.2KG321400, Pavir.2KG328500, Pavir.2KG331300, Pavir.2KG340000, Pavir.2KG343700, Pavir.2KG344400, Pavir.2KG346100, Pavir.2KG347100, Pavir.2KG353500, Pavir.2KG355600, Pavir.2KG356100, Pavir.2KG356600, Pavir.2KG362000, Pavir.2KG367100, Pavir.2KG367900, Pavir.2KG368400, Pavir.2KG369300, Pavir.2KG370300, Pavir.2KG373300, Pavir.2KG374400, Pavir.2KG375400, Pavir.2KG382500, Pavir.2KG384000, Pavir.2KG391100,
Pavir.2KG395800, Pavir.2KG398000, Pavir.2KG403000, Pavir.2KG405900, Pavir.2KG413000, Pavir.2KG424000, Pavir.2KG424400, Pavir.2KG426700, Pavir.2KG426800, Pavir.2KG430100, Pavir.2KG431300, Pavir.2KG433700, Pavir.2KG433800, Pavir.2KG434800, Pavir.2KG437400, Pavir.2KG440800, Pavir.2KG446600, Pavir.2KG448400, Pavir.2KG448700, Pavir.2KG461000, Pavir.2KG462200, Pavir.2KG464700, Pavir.2KG467200, Pavir.2KG467900, Pavir.2KG470800,
Pavir.2KG472000, Pavir.2KG474200, Pavir.2KG475100, Pavir.2KG475200, Pavir.2KG475800, Pavir.2KG476500, Pavir.2KG478100, Pavir.2KG480300, Pavir.2KG481900, Pavir.2KG482100, Pavir.2KG482900, Pavir.2KG483200, Pavir.2KG486800, Pavir.2KG487900, Pavir.2KG489200, Pavir.2KG491400, Pavir.2KG491700, Pavir.2KG493700, Pavir.2KG493800, Pavir.2KG498800, Pavir.2KG499000, Pavir.2KG499300, Pavir.2KG499400, Pavir.2KG511500, Pavir.2KG518600,
Pavir.2KG520500, Pavir.2KG521400, Pavir.2KG526700, Pavir.2KG529000, Pavir.2KG530900, Pavir.2KG537500, Pavir.2KG537700, Pavir.2KG539200, Pavir.2KG539300, Pavir.2KG548200, Pavir.2KG548600, Pavir.2KG550700, Pavir.2KG552300, Pavir.2KG552500, Pavir.2KG552800, Pavir.2KG552900, Pavir.2KG555900, Pavir.2KG561500, Pavir.2KG561800, Pavir.2KG565600, Pavir.2KG569600, Pavir.2KG572800, Pavir.2KG573800, Pavir.2KG573900, Pavir.2KG576400,
Pavir.2KG580300, Pavir.2KG582300, Pavir.2KG586100, Pavir.2KG591500, Pavir.2NG007400, Pavir.2NG007500, Pavir.2NG010600, Pavir.2NG017300, Pavir.2NG017900, Pavir.2NG018000, Pavir.2NG019600, Pavir.2NG021000, Pavir.2NG024200, Pavir.2NG024600, Pavir.2NG025100, Pavir.2NG029600, Pavir.2NG029700, Pavir.2NG029800, Pavir.2NG036200, Pavir.2NG043600, Pavir.2NG047200, Pavir.2NG052800, Pavir.2NG053400, Pavir.2NG053500, Pavir.2NG055100,
Pavir.2NG057100, Pavir.2NG058900, Pavir.2NG063900, Pavir.2NG065000, Pavir.2NG069700, Pavir.2NG071900, Pavir.2NG072300, Pavir.2NG075900, Pavir.2NG079200, Pavir.2NG079800, Pavir.2NG079900, Pavir.2NG081400, Pavir.2NG082600, Pavir.2NG087500, Pavir.2NG089900, Pavir.2NG091600, Pavir.2NG100900, Pavir.2NG104400, Pavir.2NG105100, Pavir.2NG105900, Pavir.2NG110400, Pavir.2NG112400, Pavir.2NG115800, Pavir.2NG115900, Pavir.2NG121200,
Pavir.2NG122900, Pavir.2NG123300, Pavir.2NG123500, Pavir.2NG124200, Pavir.2NG129000, Pavir.2NG134100, Pavir.2NG138300, Pavir.2NG139800, Pavir.2NG143700, Pavir.2NG143900, Pavir.2NG147600, Pavir.2NG147900, Pavir.2NG148000, Pavir.2NG148200, Pavir.2NG150600, Pavir.2NG151600, Pavir.2NG152300, Pavir.2NG169700, Pavir.2NG170400, Pavir.2NG170600, Pavir.2NG171700, Pavir.2NG180900, Pavir.2NG184100, Pavir.2NG184600, Pavir.2NG184700,
Pavir.2NG190900, Pavir.2NG195300, Pavir.2NG197500, Pavir.2NG199300, Pavir.2NG200600, Pavir.2NG208000, Pavir.2NG214700, Pavir.2NG216500, Pavir.2NG219700, Pavir.2NG219800, Pavir.2NG221700, Pavir.2NG228000, Pavir.2NG229800, Pavir.2NG237400, Pavir.2NG239500, Pavir.2NG244000, Pavir.2NG244400, Pavir.2NG248600, Pavir.2NG253500, Pavir.2NG256200, Pavir.2NG257800, Pavir.2NG262600, Pavir.2NG263400, Pavir.2NG263800, Pavir.2NG264000,
Pavir.2NG266200, Pavir.2NG268900, Pavir.2NG275900, Pavir.2NG276600, Pavir.2NG277000, Pavir.2NG283100, Pavir.2NG283200, Pavir.2NG284200, Pavir.2NG284800, Pavir.2NG287800, Pavir.2NG288300, Pavir.2NG294900, Pavir.2NG300100, Pavir.2NG303100, Pavir.2NG303700, Pavir.2NG306000, Pavir.2NG306300, Pavir.2NG310100, Pavir.2NG311600, Pavir.2NG312800, Pavir.2NG317700, Pavir.2NG318100, Pavir.2NG319000, Pavir.2NG319600, Pavir.2NG325900,
Pavir.2NG326800, Pavir.2NG327100, Pavir.2NG331900, Pavir.2NG333800, Pavir.2NG339300, Pavir.2NG340500, Pavir.2NG341400, Pavir.2NG343400, Pavir.2NG344100, Pavir.2NG347600, Pavir.2NG349400, Pavir.2NG352000, Pavir.2NG358700, Pavir.2NG359400, Pavir.2NG363200, Pavir.2NG363600, Pavir.2NG364600, Pavir.2NG365200, Pavir.2NG368800, Pavir.2NG372200, Pavir.2NG377300, Pavir.2NG383600, Pavir.2NG387800, Pavir.2NG395300, Pavir.2NG401800,
Pavir.2NG403300, Pavir.2NG404300, Pavir.2NG405500, Pavir.2NG406100, Pavir.2NG408100, Pavir.2NG408200, Pavir.2NG417400, Pavir.2NG424000, Pavir.2NG437700, Pavir.2NG438700, Pavir.2NG439700, Pavir.2NG440300, Pavir.2NG440600, Pavir.2NG441100, Pavir.2NG441200, Pavir.2NG444200, Pavir.2NG445700, Pavir.2NG445900, Pavir.2NG449900, Pavir.2NG452000, Pavir.2NG452900, Pavir.2NG460100, Pavir.2NG460700, Pavir.2NG469600, Pavir.2NG470600,
Pavir.2NG477900, Pavir.2NG478400, Pavir.2NG480700, Pavir.2NG484400, Pavir.2NG489500, Pavir.2NG496800, Pavir.2NG507700, Pavir.2NG509600, Pavir.2NG511600, Pavir.2NG512600, Pavir.2NG514800, Pavir.2NG515000, Pavir.2NG518600, Pavir.2NG518700, Pavir.2NG520200, Pavir.2NG521000, Pavir.2NG521300, Pavir.2NG531500, Pavir.2NG539000, Pavir.2NG540100, Pavir.2NG540800, Pavir.2NG541500, Pavir.2NG542100, Pavir.2NG545800, Pavir.2NG546900,
Pavir.2NG558600, Pavir.2NG560500, Pavir.2NG562600, Pavir.2NG563500, Pavir.2NG565400, Pavir.2NG568600, Pavir.2NG571100, Pavir.2NG572400, Pavir.2NG573700, Pavir.2NG574600, Pavir.2NG577900, Pavir.2NG578900, Pavir.2NG588000, Pavir.2NG588100, Pavir.2NG588700, Pavir.2NG588900, Pavir.2NG590600, Pavir.2NG591200, Pavir.2NG594100, Pavir.2NG595700, Pavir.2NG597900, Pavir.2NG601400, Pavir.2NG601900, Pavir.2NG603900, Pavir.2NG604900,
Pavir.2NG610000, Pavir.2NG612100, Pavir.2NG614000, Pavir.2NG620800, Pavir.2NG623200, Pavir.2NG623300, Pavir.2NG627300, Pavir.2NG628400, Pavir.2NG630000, Pavir.2NG630100, Pavir.2NG630500, Pavir.2NG631400, Pavir.2NG631900, Pavir.2NG634500, Pavir.2NG638200, Pavir.2NG638500, Pavir.2NG641500, Pavir.2NG641900, Pavir.2NG642000, Pavir.2NG646800, Pavir.2NG648400, Pavir.3KG012900, Pavir.3KG013000, Pavir.3KG014100, Pavir.3KG015500,
Pavir.3KG025000, Pavir.3KG025100, Pavir.3KG033500, Pavir.3KG037900, Pavir.3KG038000, Pavir.3KG039000, Pavir.3KG039600, Pavir.3KG046300, Pavir.3KG053400, Pavir.3KG053600, Pavir.3KG059900, Pavir.3KG060700, Pavir.3KG063700, Pavir.3KG064500, Pavir.3KG067300, Pavir.3KG068600, Pavir.3KG072500, Pavir.3KG073800, Pavir.3KG076400, Pavir.3KG076500, Pavir.3KG084100, Pavir.3KG084400, Pavir.3KG084900, Pavir.3KG085200, Pavir.3KG089300,
Pavir.3KG094000, Pavir.3KG098000, Pavir.3KG098100, Pavir.3KG098900, Pavir.3KG102500, Pavir.3KG108700, Pavir.3KG113900, Pavir.3KG115300, Pavir.3KG116400, Pavir.3KG117100, Pavir.3KG117400, Pavir.3KG118100, Pavir.3KG122500, Pavir.3KG124600, Pavir.3KG141100, Pavir.3KG141500, Pavir.3KG143800, Pavir.3KG144100, Pavir.3KG145500, Pavir.3KG145800, Pavir.3KG148300, Pavir.3KG151500, Pavir.3KG152800, Pavir.3KG153400, Pavir.3KG161600,
Pavir.3KG161700, Pavir.3KG171300, Pavir.3KG176200, Pavir.3KG178100, Pavir.3KG178600, Pavir.3KG189500, Pavir.3KG195500, Pavir.3KG199200, Pavir.3KG201000, Pavir.3KG201400, Pavir.3KG210200, Pavir.3KG213700, Pavir.3KG216700, Pavir.3KG222000, Pavir.3KG229700, Pavir.3KG231400, Pavir.3KG237200, Pavir.3KG237500, Pavir.3KG237700, Pavir.3KG238300, Pavir.3KG244200, Pavir.3KG246900, Pavir.3KG251400, Pavir.3KG253700, Pavir.3KG256300,
Pavir.3KG257900, Pavir.3KG263100, Pavir.3KG267800, Pavir.3KG269600, Pavir.3KG270200, Pavir.3KG272400, Pavir.3KG275200, Pavir.3KG285500, Pavir.3KG285900, Pavir.3KG287500, Pavir.3KG288700, Pavir.3KG296800, Pavir.3KG301800, Pavir.3KG302300, Pavir.3KG303600, Pavir.3KG312100, Pavir.3KG316300, Pavir.3KG316800, Pavir.3KG324700, Pavir.3KG327700, Pavir.3KG328800, Pavir.3KG332700, Pavir.3KG332800, Pavir.3KG340300, Pavir.3KG340400,
Pavir.3KG340500, Pavir.3KG343100, Pavir.3KG349000, Pavir.3KG353500, Pavir.3KG355200, Pavir.3KG355800, Pavir.3KG356500, Pavir.3KG357200, Pavir.3KG357700, Pavir.3KG366700, Pavir.3KG367600, Pavir.3KG368500, Pavir.3KG370900, Pavir.3KG382200, Pavir.3KG384000, Pavir.3KG385000, Pavir.3KG390500, Pavir.3KG390900, Pavir.3KG392400, Pavir.3KG392600, Pavir.3KG393300, Pavir.3KG396200, Pavir.3KG399900, Pavir.3KG400200, Pavir.3KG403000,
Pavir.3KG404100, Pavir.3KG404600, Pavir.3KG409500, Pavir.3KG409900, Pavir.3KG410700, Pavir.3KG412800, Pavir.3KG413300, Pavir.3KG415500, Pavir.3KG415900, Pavir.3KG417100, Pavir.3KG417200, Pavir.3KG419100, Pavir.3KG419700, Pavir.3KG426500, Pavir.3KG428500, Pavir.3KG430500, Pavir.3KG432300, Pavir.3KG433600, Pavir.3KG435700, Pavir.3KG444400, Pavir.3KG446200, Pavir.3KG451600, Pavir.3KG454500, Pavir.3KG455000, Pavir.3KG455800,
Pavir.3KG456500, Pavir.3KG456600, Pavir.3KG456900, Pavir.3KG459200, Pavir.3KG459600, Pavir.3KG465000, Pavir.3KG465400, Pavir.3KG466300, Pavir.3KG469200, Pavir.3KG472600, Pavir.3KG475600, Pavir.3KG481200, Pavir.3KG485300, Pavir.3KG486300, Pavir.3KG487400, Pavir.3KG494800, Pavir.3KG495900, Pavir.3KG501900, Pavir.3KG504800, Pavir.3KG511100, Pavir.3KG518000, Pavir.3KG518300, Pavir.3KG521100, Pavir.3KG522000, Pavir.3KG528000,
Pavir.3KG534100, Pavir.3KG534700, Pavir.3KG540900, Pavir.3KG541000, Pavir.3KG542200, Pavir.3KG542500, Pavir.3KG544300, Pavir.3KG544700, Pavir.3KG554300, Pavir.3KG557600, Pavir.3KG560000, Pavir.3KG561700, Pavir.3KG563000, Pavir.3KG563900, Pavir.3KG571000, Pavir.3KG573200, Pavir.3KG575700, Pavir.3KG575900, Pavir.3KG576700, Pavir.3NG011400, Pavir.3NG012100, Pavir.3NG013500, Pavir.3NG013900, Pavir.3NG016100, Pavir.3NG017600,
Pavir.3NG018300, Pavir.3NG028500, Pavir.3NG031800, Pavir.3NG031900, Pavir.3NG034500, Pavir.3NG039200, Pavir.3NG039700, Pavir.3NG040900, Pavir.3NG042600, Pavir.3NG049200, Pavir.3NG049700, Pavir.3NG050200, Pavir.3NG051000, Pavir.3NG051800, Pavir.3NG058900, Pavir.3NG059500, Pavir.3NG060500, Pavir.3NG061200, Pavir.3NG061300, Pavir.3NG063000, Pavir.3NG065200, Pavir.3NG066700, Pavir.3NG068100, Pavir.3NG068300, Pavir.3NG071800,
Pavir.3NG075000, Pavir.3NG076500, Pavir.3NG080000, Pavir.3NG080100, Pavir.3NG081000, Pavir.3NG082000, Pavir.3NG082300, Pavir.3NG083800, Pavir.3NG088800, Pavir.3NG092800, Pavir.3NG094200, Pavir.3NG095200, Pavir.3NG099300, Pavir.3NG100800, Pavir.3NG102400, Pavir.3NG102600, Pavir.3NG104300, Pavir.3NG105100, Pavir.3NG106600, Pavir.3NG108500, Pavir.3NG111500, Pavir.3NG114500, Pavir.3NG118100, Pavir.3NG118200, Pavir.3NG124000,
Pavir.3NG124900, Pavir.3NG126000, Pavir.3NG128000, Pavir.3NG130400, Pavir.3NG134000, Pavir.3NG137700, Pavir.3NG139100, Pavir.3NG139200, Pavir.3NG142300, Pavir.3NG149000, Pavir.3NG150500, Pavir.3NG154500, Pavir.3NG155600, Pavir.3NG159800, Pavir.3NG159900, Pavir.3NG160300, Pavir.3NG162100, Pavir.3NG167400, Pavir.3NG174700, Pavir.3NG174800, Pavir.3NG177500, Pavir.3NG179000, Pavir.3NG182000, Pavir.3NG185100, Pavir.3NG188500,
Pavir.3NG189400, Pavir.3NG191000, Pavir.3NG191400, Pavir.3NG194100, Pavir.3NG194900, Pavir.3NG196000, Pavir.3NG198500, Pavir.3NG200200, Pavir.3NG201000, Pavir.3NG204900, Pavir.3NG205400, Pavir.3NG205900, Pavir.3NG209300, Pavir.3NG210100, Pavir.3NG213000, Pavir.3NG216400, Pavir.3NG216900, Pavir.3NG220100, Pavir.3NG220500, Pavir.3NG223400, Pavir.3NG225200, Pavir.3NG227800, Pavir.3NG231300, Pavir.3NG232000, Pavir.3NG234200,
Pavir.3NG234400, Pavir.3NG236800, Pavir.3NG243100, Pavir.3NG245100, Pavir.3NG246700, Pavir.3NG250400, Pavir.3NG250800, Pavir.3NG251100, Pavir.3NG251500, Pavir.3NG262800, Pavir.3NG268100, Pavir.3NG270200, Pavir.3NG274900, Pavir.3NG277700, Pavir.3NG286400, Pavir.3NG292000, Pavir.3NG292900, Pavir.3NG294900, Pavir.3NG303900, Pavir.3NG305400, Pavir.3NG306900, Pavir.3NG307400, Pavir.3NG310300, Pavir.4KG004500, Pavir.4KG012400,
Pavir.4KG013700, Pavir.4KG015600, Pavir.4KG029100, Pavir.4KG033500, Pavir.4KG035300, Pavir.4KG035600, Pavir.4KG036200, Pavir.4KG037600, Pavir.4KG037900, Pavir.4KG041500, Pavir.4KG042800, Pavir.4KG043000, Pavir.4KG046700, Pavir.4KG047200, Pavir.4KG047300, Pavir.4KG048600, Pavir.4KG049300, Pavir.4KG052600, Pavir.4KG053100, Pavir.4KG053200, Pavir.4KG058000, Pavir.4KG058600, Pavir.4KG059700, Pavir.4KG061400, Pavir.4KG063900,
Pavir.4KG066100, Pavir.4KG072400, Pavir.4KG073800, Pavir.4KG075200, Pavir.4KG076300, Pavir.4KG078400, Pavir.4KG081300, Pavir.4KG090000, Pavir.4KG092600, Pavir.4KG093200, Pavir.4KG093800, Pavir.4KG097000, Pavir.4KG097100, Pavir.4KG097900, Pavir.4KG100700, Pavir.4KG100900, Pavir.4KG101700, Pavir.4KG102600, Pavir.4KG103300, Pavir.4KG103600, Pavir.4KG104500, Pavir.4KG105300, Pavir.4KG118100, Pavir.4KG118600, Pavir.4KG120500
